Translation factors in Antarcticibacterium flavum JB01H24

Genome GCF_006159205.1 (Bacteroidota); 13 of 21 orthologous groups present.

- SUI1, Translation initiation factor 1 (eIF-1/SUI1) (COG0023): FHG64_RS01205 (WP_139064700.1, 117 aa)
- TufA, Translation elongation factor EF-Tu, a GTPase (COG0050): FHG64_RS15390 (WP_139067232.1, 395 aa)
- Pth, Peptidyl-tRNA hydrolase (COG0193; EC 3.1.1.29): FHG64_RS08145 (WP_139065935.1, 208 aa)
  an N-acyl-L-alpha-aminoacyl-tRNA + H2O = an N-acyl-L-amino acid + a tRNA + H(+)
- PrfA, Protein chain release factor RF1 (COG0216): FHG64_RS04975 (WP_139065386.1, 358 aa)
- Efp, Translation elongation factor P (EF-P)/translation initiation factor 5A (eIF-5A) (COG0231): FHG64_RS01795 (WP_139064807.1, 188 aa)
- Tsf, Translation elongation factor EF-Ts (COG0264): FHG64_RS11795 (WP_139066589.1, 274 aa)
- InfC, Translation initiation factor IF-3 (COG0290): FHG64_RS14270 (WP_139067033.1, 164 aa)
- InfA, Translation initiation factor IF-1 (COG0361): FHG64_RS07000 (WP_006988529.1, 71 aa)
- FusA, Translation elongation factor EF-G, a GTPase (COG0480): FHG64_RS03340 (WP_139065077.1, 709 aa), FHG64_RS07115 (WP_139065762.1, 703 aa)
- InfB, Translation initiation factor IF-2, a GTPase (COG0532): FHG64_RS12220 (WP_139066667.1, 934 aa)
- PrfB, Protein chain release factor PrfB (COG1186): FHG64_RS01925 (WP_139064832.1, 365 aa), FHG64_RS10735 (WP_139066405.1, 134 aa)
- eRF1, Peptide chain release factor 1 (eRF1) (COG1503): FHG64_RS01710 (WP_139064791.1, 386 aa)
- PrfC, Peptide chain release factor RF-3 (COG4108): FHG64_RS15460 (WP_139067245.1, 528 aa)
Not found in this genome: SUI2 (COG1093), GCD2 (COG1184), GCD7 (COG1601), TIF6 (COG1976), EFB1 (COG2092), SelB (COG3276), TEF1 (COG5256), GCD11 (COG5257)
